Organism: Brassica napus
Source: MapMan bin assignment (PLAZA 5.0)

Genes assigned to this bin (38):
A09p07880, A02p29510, C09p13640, C07p23360, A07p03150, A09p11590, C01p03050, A02p20290, C03p63850, C02p33610, C07p29200, A06p33580, A03p64000, C03p58760, C06p49810, A07p28690, A08p29500, A06p29620, C08p19940, A06p46260, A07p04330, C01p29190, C02p62460, A02p42550, A01p02750,
A07p15990, C04p05670, A01p03540, C01p10540, A01p23530, C02p46860, C07p61460, C09p08880, A05p04840, C07p05360, A01p09000, A07p41410, C06p32300

MapMan bin: Multi-process regulation > Rop-GTPase regulatory system > small GTPase (ROP)
Identifier: 27.4.1
Parent bin: Multi-process regulation > Rop-GTPase regulatory system
